Heme O biosynthesis in Neolewinella aquimaris

Class: Porphyrin-containing compound metabolism. Proteins placed by automatic annotation (unreviewed entries).

Sub-pathway: heme O from protoheme
Step 1 of 1: heme o synthase (EC 2.5.1.141). Genes: ctaB (GGR28_000845, A0A840DYC3)
  heme b + (2E,6E)-farnesyl diphosphate + H2O = Fe(II)-heme o + diphosphate [RHEA:28070]
